Cell Envelope Biosynthesis in Rathayibacter tritici NCPPB 1953
Subsystem of EMBL GEMs Rathayibacter tritici NCPPB 1953, a genome-scale metabolic model of Rathayibacter tritici NCPPB 1953. It holds 102 reactions and 37 genes.
The model file names no subsystems; reactions are grouped by the subsystem or pathway that their identifiers have in BiGG, VMH, KEGG or MetaCyc, so a group may be only a fragment of its pathway.

reaction | equation | compartment | EC | gene rule | PMID
3-oxoacyl-[acyl-carrier-protein] reductase (n-C4:0) | Acetoacetyl-ACP + H+ + NADPH ⇌ (3R)-3-Hydroxyacyl-[acyl-carrier protein] + NADP+ | cytosol | 1.1.1.100 | WP_068250290.1 or WP_068255875.1 or WP_084415897.1 | -
3-hydroxyacyl-[acyl-carrier-protein] dehydratase (n-C4:0) | (3R)-3-Hydroxyacyl-[acyl-carrier protein] → But-2-enoyl-[acyl-carrier protein] + H2O | cytosol | 4.2.1.58 | - | -
Enoyl-[acyl-carrier-protein] reductase (NADH) (n-C4:0) | But-2-enoyl-[acyl-carrier protein] + H+ + NADH → Butyryl-ACP (n-C4:0ACP) + NAD+ | cytosol | 2.3.1.- | - | -
3-oxoacyl-[acyl-carrier-protein] synthase (n-C6:0) | Butyryl-ACP (n-C4:0ACP) + H+ + Malonyl-[acyl-carrier protein] → 3-Oxohexanoyl-[acyl-carrier protein] + Acyl carrier protein + CO2 | cytosol | 2.3.1.86 | WP_068253580.1 | -
3-oxoacyl-[acyl-carrier-protein] reductase (n-C6:0) | 3-Oxohexanoyl-[acyl-carrier protein] + H+ + NADPH ⇌ (R)-3-Hydroxyhexanoyl-[acyl-carrier protein] + NADP+ | cytosol | 2.3.1.86 | WP_068250290.1 or WP_068255875.1 or WP_084415897.1 | -
3-hydroxyacyl-[acyl-carrier-protein] dehydratase (n-C6:0) | (R)-3-Hydroxyhexanoyl-[acyl-carrier protein] → H2O + Trans-Hex-2-enoyl-[acyl-carrier protein] | cytosol | 4.2.1.59 | - | -
Enoyl-[acyl-carrier-protein] reductase (NADPH) (n-C6:0) | H+ + NADPH + Trans-Hex-2-enoyl-[acyl-carrier protein] → Hexanoyl-ACP (n-C6:0ACP) + NADP+ | cytosol | 2.3.1.86 | - | -
3-oxoacyl-[acyl-carrier-protein] synthase (n-C8:0) | H+ + Hexanoyl-ACP (n-C6:0ACP) + Malonyl-[acyl-carrier protein] → 3-Oxooctanoyl-[acyl-carrier protein] + Acyl carrier protein + CO2 | cytosol | 2.3.1.86 | WP_068253580.1 | -
3-oxoacyl-[acyl-carrier-protein] reductase (n-C8:0) | 3-Oxooctanoyl-[acyl-carrier protein] + H+ + NADPH ⇌ (R)-3-Hydroxyoctanoyl-[acyl-carrier protein] + NADP+ | cytosol | 2.3.1.86 | WP_068250290.1 or WP_068255875.1 or WP_084415897.1 | -
Acyl-[acyl-carrier-protein] synthetase (n-C14:0) | Acyl carrier protein + ATP + Tetradecanoate (n-C14:0) → AMP + Myristoyl-ACP (n-C14:0ACP) + Diphosphate | cytosol | 6.2.1.20 | - | -
3-oxoacyl-[acyl-carrier-protein] synthase (n-C16:0) | H+ + Malonyl-[acyl-carrier protein] + Myristoyl-ACP (n-C14:0ACP) → 3-Oxohexadecanoyl-[acyl-carrier protein] + Acyl carrier protein + CO2 | cytosol | 2.3.1.86 | WP_068253580.1 | -
3-oxoacyl-[acyl-carrier-protein] reductase (n-C16:0) | 3-Oxohexadecanoyl-[acyl-carrier protein] + H+ + NADPH ⇌ R-3-hydroxypalmitoyl-[acyl-carrier protein] + NADP+ | cytosol | 2.3.1.86 | WP_068250290.1 or WP_068255875.1 or WP_084415897.1 | -
3-hydroxyacyl-[acyl-carrier-protein] dehydratase (n-C16:0) | R-3-hydroxypalmitoyl-[acyl-carrier protein] → H2O + Trans-Hexadec-2-enoyl-[acyl-carrier protein] | cytosol | 4.2.1.59 | - | -
Enoyl-[acyl-carrier-protein] reductase (NADH) (n-C16:0) | H+ + NADH + Trans-Hexadec-2-enoyl-[acyl-carrier protein] → NAD+ + Palmitoyl-ACP (n-C16:0ACP) | cytosol | 1.3.1.9 | - | -
3-oxoacyl-[acyl-carrier-protein] synthase (n-C18:0) | H+ + Malonyl-[acyl-carrier protein] + Palmitoyl-ACP (n-C16:0ACP) → 3-Oxooctadecanoyl-[acyl-carrier protein] + Acyl carrier protein + CO2 | cytosol | 2.3.1.41 | WP_068253580.1 | -
3-oxoacyl-[acyl-carrier-protein] reductase (n-C18:0) | 3-Oxooctadecanoyl-[acyl-carrier protein] + H+ + NADPH ⇌ (R)-3-Hydroxyoctadecanoyl-[acyl-carrier protein] + NADP+ | cytosol | 1.1.1.100 | WP_068250290.1 or WP_068255875.1 or WP_084415897.1 | -
3-hydroxyacyl-[acyl-carrier-protein] dehydratase (n-C18:0) | (R)-3-Hydroxyoctadecanoyl-[acyl-carrier protein] → H2O + Trans-octadec-2-enoyl-[acyl-carrier protein] | cytosol | 4.2.1.61 | - | -
Enoyl-[acyl-carrier-protein] reductase (NADPH) (n-C18:0) | H+ + NADPH + Trans-octadec-2-enoyl-[acyl-carrier protein] → NADP+ + Octadecanoyl-ACP (n-C18:0ACP) | cytosol | 1.3.1.10 | - | -
Acyl-[acyl-carrier-protein] synthetase  (n-C14:1) | Acyl carrier protein + ATP + Tetradecenoate (n-C14:1) → AMP + Diphosphate + Cis-tetradec-7-enoyl-[acyl-carrier protein] (n-C14:1) | cytosol | 6.2.1.20 | - | -
3-oxoacyl-[acyl-carrier-protein] synthase (n-C16:1) | H+ + Malonyl-[acyl-carrier protein] + Cis-tetradec-7-enoyl-[acyl-carrier protein] (n-C14:1) → 3-oxo-cis-palm-9-eoyl-[acyl-carrier protein] + Acyl carrier protein + CO2 | cytosol | 2.3.1.41 | WP_068253580.1 | -
3-oxoacyl-[acyl-carrier-protein] reductase (n-C16:1) | 3-oxo-cis-palm-9-eoyl-[acyl-carrier protein] + H+ + NADPH → (R)-3-hydroxy-cis-palm-9-eoyl-[acyl-carrier protein] + NADP+ | cytosol | 1.1.1.100 | WP_068250290.1 or WP_068255875.1 or WP_084415897.1 | -
3-hydroxyacyl-[acyl-carrier-protein] dehydratase (n-C16:1) | (R)-3-hydroxy-cis-palm-9-eoyl-[acyl-carrier protein] → H2O + Trans-3-cis-9-palmitoleoyl-[acyl-carrier protein] | cytosol | 4.2.1.61 | - | -
Enoyl-[acyl-carrier-protein] reductase (NADH) (n-C16:1) | H+ + NADH + Trans-3-cis-9-palmitoleoyl-[acyl-carrier protein] → Cis-hexadec-9-enoyl-[acyl-carrier protein] (n-C16:1) + NAD+ | cytosol | 1.3.1.9 | - | -
Enoyl-[acyl-carrier-protein] reductase (NADPH) (n-C16:1) | H+ + NADPH + Trans-3-cis-9-palmitoleoyl-[acyl-carrier protein] → Cis-hexadec-9-enoyl-[acyl-carrier protein] (n-C16:1) + NADP+ | cytosol | 1.3.1.10 | - | -
Acyl-[acyl-carrier-protein] synthetase  (n-C16:0) | Acyl carrier protein + ATP + Hexadecanoate (n-C16:0) → AMP + Palmitoyl-ACP (n-C16:0ACP) + Diphosphate | cytosol | 6.2.1.20 | - | -
Acyl-[acyl-carrier-protein] synthetase  (n-C12:0) | Acyl carrier protein + ATP + Dodecanoate (n-C12:0) → AMP + Dodecanoyl-ACP (n-C12:0ACP) + Diphosphate | cytosol | 6.2.1. | - | -
3-oxoacyl-[acyl-carrier-protein] synthase (n-C14:0) | Dodecanoyl-ACP (n-C12:0ACP) + H+ + Malonyl-[acyl-carrier protein] → 3-Oxotetradecanoyl-[acyl-carrier protein] + Acyl carrier protein + CO2 | cytosol | 2.3.1.86 | WP_068253580.1 | -
3-oxoacyl-[acyl-carrier-protein] reductase (n-C14:0) | 3-Oxotetradecanoyl-[acyl-carrier protein] + H+ + NADPH ⇌ (R)-3-Hydroxytetradecanoyl-[acyl-carrier protein] + NADP+ | cytosol | 2.3.1.86 | WP_068250290.1 or WP_068255875.1 or WP_084415897.1 | -
Acyl-[acyl-carrier-protein] synthetase  (n-C10:0) | Acyl carrier protein + ATP + Decanoate (n-C10:0) → AMP + Decanoyl-ACP (n-C10:0ACP) + Diphosphate | cytosol | 6.2.1.20 | - | -
3-oxoacyl-[acyl-carrier-protein] synthase (n-C12:0) | Decanoyl-ACP (n-C10:0ACP) + H+ + Malonyl-[acyl-carrier protein] → 3-Oxododecanoyl-[acyl-carrier protein] + Acyl carrier protein + CO2 | cytosol | 2.3.1.86 | WP_068253580.1 | -
3-oxoacyl-[acyl-carrier-protein] reductase (n-C12:0) | 3-Oxododecanoyl-[acyl-carrier protein] + H+ + NADPH ⇌ (R)-3-Hydroxydodecanoyl-[acyl-carrier protein] + NADP+ | cytosol | 2.3.1.86 | WP_068250290.1 or WP_068255875.1 or WP_084415897.1 | -
Acyl-[acyl-carrier-protein] synthetase  (n-C8:0) | Acyl carrier protein + ATP + Octanoate (n-C8:0) → AMP + Octanoyl-ACP (n-C8:0ACP) + Diphosphate | cytosol | 6.2.1. | - | -
3-oxoacyl-[acyl-carrier-protein] synthase (n-C10:0) | H+ + Malonyl-[acyl-carrier protein] + Octanoyl-ACP (n-C8:0ACP) → 3-Oxodecanoyl-[acyl-carrier protein] + Acyl carrier protein + CO2 | cytosol | 2.3.1.86 | WP_068253580.1 | -
3-oxoacyl-[acyl-carrier-protein] reductase (n-C10:0) | 3-Oxodecanoyl-[acyl-carrier protein] + H+ + NADPH ⇌ (R)-3-Hydroxydecanoyl-[acyl-carrier protein] + NADP+ | cytosol | 2.3.1.86 | WP_068250290.1 or WP_068255875.1 or WP_084415897.1 | -
3-hydroxyacyl-[acyl-carrier-protein] dehydratase (n-C10:0) | (R)-3-Hydroxydecanoyl-[acyl-carrier protein] → H2O + Trans-Dec-2-enoyl-[acyl-carrier protein] | cytosol | 4.2.1.59 | - | -
Trans-2-decenoyl-ACP isomerase | Trans-Dec-2-enoyl-[acyl-carrier protein] ⇌ Cis-dec-3-enoyl-[acyl-carrier protein] (n-C10:1) | cytosol | - | - | -
3-oxoacyl-[acyl-carrier-protein] synthase (n-C12:1) | Cis-dec-3-enoyl-[acyl-carrier protein] (n-C10:1) + H+ + Malonyl-[acyl-carrier protein] → 3-oxo-cis-dodec-5-enoyl-[acyl-carrier protein] + Acyl carrier protein + CO2 | cytosol | 2.3.1.41 | WP_068253580.1 | -
3-oxoacyl-[acyl-carrier-protein] reductase (n-C12:1) | 3-oxo-cis-dodec-5-enoyl-[acyl-carrier protein] + H+ + NADPH → (R)-3-hydroxy-cis-dodec-5-enoyl-[acyl-carrier protein] + NADP+ | cytosol | 1.1.1.100 | WP_068250290.1 or WP_068255875.1 or WP_084415897.1 | -
3-hydroxyacyl-[acyl-carrier-protein] dehydratase (n-C12:1) | (R)-3-hydroxy-cis-dodec-5-enoyl-[acyl-carrier protein] → H2O + Trans-3-cis-5-dodecenoyl-[acyl-carrier protein] | cytosol | 4.2.1.61 | - | -
Enoyl-[acyl-carrier-protein] reductase (NADPH) (n-C12:1) | H+ + NADPH + Trans-3-cis-5-dodecenoyl-[acyl-carrier protein] → Cis-dodec-5-enoyl-[acyl-carrier protein] (n-C12:1) + NADP+ | cytosol | 1.3.1.10 | - | -
3-oxoacyl-[acyl-carrier-protein] synthase (n-C14:1) | Cis-dodec-5-enoyl-[acyl-carrier protein] (n-C12:1) + H+ + Malonyl-[acyl-carrier protein] → 3-oxo-cis-myristol-7-eoyl-[acyl-carrier protein] + Acyl carrier protein + CO2 | cytosol | 2.3.1.41 | WP_068253580.1 | -
3-oxoacyl-[acyl-carrier-protein] reductase (n-C14:1) | 3-oxo-cis-myristol-7-eoyl-[acyl-carrier protein] + H+ + NADPH → (R)-3-hydroxy-cis-myristol-7-eoyl-[acyl-carrier protein] + NADP+ | cytosol | 1.1.1.100 | WP_068250290.1 or WP_068255875.1 or WP_084415897.1 | -
3-hydroxyacyl-[acyl-carrier-protein] dehydratase (n-C14:1) | (R)-3-hydroxy-cis-myristol-7-eoyl-[acyl-carrier protein] → H2O + Trans-3-cis-7-myristoleoyl-[acyl-carrier protein] | cytosol | 4.2.1.61 | - | -
Enoyl-[acyl-carrier-protein] reductase (NADH) (n-C14:1) | H+ + NADH + Trans-3-cis-7-myristoleoyl-[acyl-carrier protein] → NAD+ + Cis-tetradec-7-enoyl-[acyl-carrier protein] (n-C14:1) | cytosol | 1.3.1.9 | - | -
D-alanine-D-alanine ligase (reversible) | 2 D-Alanine + ATP ⇌ ADP + D-Alanyl-D-alanine + H+ + Phosphate | cytosol | 6.3.2.4 | WP_068250774.1 or WP_068253823.1 or WP_068256727.1 | -
UDP-N-acetylmuramoyl-L-alanyl-D-glutamyl-meso-2,6-diaminopimeloyl-D-alanyl-D-alanine synthetase | D-Alanyl-D-alanine + ATP + UDP-N-acetylmuramoyl-L-alanyl-D-gamma-glutamyl-meso-2,6-diaminopimelate → ADP + H+ + Phosphate + UDP-N-acetylmuramoyl-L-alanyl-D-glutamyl-meso-2,6-diaminopimeloyl-D-alanyl-D-alanine | cytosol | 6.3.2.10 | WP_068252627.1 | -
Phospho-N-acetylmuramoyl-pentapeptide-transferase (meso-2,6-diaminopimelate) | Undecaprenyl phosphate + UDP-N-acetylmuramoyl-L-alanyl-D-glutamyl-meso-2,6-diaminopimeloyl-D-alanyl-D-alanine → Undecaprenyl-diphospho-N-acetylmuramoyl-L-alanyl-D-glutamyl-meso-2,6-diaminopimeloyl-D-alanyl-D-alanine + UMP | cytosol | 2.7.8.13 | WP_068252633.1 | -
UDP-N-acetylglucosamine-N-acetylmuramyl-(pentapeptide)pyrophosphoryl-undecaprenol N-acetylglucosamine transferase | UDP-N-acetyl-D-glucosamine + Undecaprenyl-diphospho-N-acetylmuramoyl-L-alanyl-D-glutamyl-meso-2,6-diaminopimeloyl-D-alanyl-D-alanine → H+ + Undecaprenyl-diphospho-N-acetylmuramoyl-(N-acetylglucosamine)-L-ala-D-glu-meso-2,6-diaminopimeloyl-D-ala-D-ala + UDP | cytosol | 2.4.1.227 | WP_068252641.1 | -
Fatty-acid-CoA ligase (decanoate transport via vectoral Co-A coupling) | ATP [cytosol] + CoA [cytosol] + Decanoate (n-C10:0) [periplasm] + H+ [periplasm] → AMP [cytosol] + Decanoyl-CoA (n-C10:0CoA) [cytosol] + H+ [cytosol] + Diphosphate [cytosol] | several | - | WP_068257506.1 or WP_068257635.1 | -
Fatty-acid-CoA thioesterase (decanoate) | Decanoyl-CoA (n-C10:0CoA) + H2O → CoA + Decanoate (n-C10:0) + H+ | cytosol | 3.1.2.2 | WP_068253322.1 | -
Fatty-acid-CoA ligase (dodecanoate transport via vectoral Co-A coupling) | ATP [cytosol] + CoA [cytosol] + Dodecanoate (n-C12:0) [periplasm] + H+ [periplasm] → AMP [cytosol] + Dodecanoyl-CoA (n-C12:0CoA) [cytosol] + H+ [cytosol] + Diphosphate [cytosol] | several | - | WP_068257506.1 or WP_068257635.1 | -
Fatty-acid-CoA thioesterase (dodecanoate) | Dodecanoyl-CoA (n-C12:0CoA) + H2O → CoA + Dodecanoate (n-C12:0) + H+ | cytosol | 3.1.2.2 | WP_068253322.1 | -
Fatty-acid-CoA ligase (tetradecanoate transport via vectoral Co-A coupling) | ATP [cytosol] + CoA [cytosol] + H+ [periplasm] + Tetradecanoate (n-C14:0) [periplasm] → AMP [cytosol] + H+ [cytosol] + Diphosphate [cytosol] + Tetradecanoyl-CoA (n-C14:0CoA) [cytosol] | several | - | WP_068257506.1 or WP_068257635.1 | -
Fatty-acid-CoA thioesterase (tetradecanoate) | H2O + Tetradecanoyl-CoA (n-C14:0CoA) → CoA + H+ + Tetradecanoate (n-C14:0) | cytosol | 3.1.2.2 | WP_068253322.1 | -
Fatty-acid-CoA ligase (tetradecenoate transport via vectoral Co-A coupling) | ATP [cytosol] + CoA [cytosol] + H+ [periplasm] + Tetradecenoate (n-C14:1) [periplasm] → AMP [cytosol] + H+ [cytosol] + Diphosphate [cytosol] + Tetradecenoyl-CoA (n-C14:1CoA) [cytosol] | several | - | WP_068257506.1 or WP_068257635.1 | -
Fatty-acid-CoA thioesterase (tetradecenoate) | H2O + Tetradecenoyl-CoA (n-C14:1CoA) → CoA + H+ + Tetradecenoate (n-C14:1) | cytosol | - | WP_068253322.1 | -
Fatty-acid-CoA ligase (hexadecanoate transport via vectoral Co-A coupling) | ATP [cytosol] + CoA [cytosol] + H+ [periplasm] + Hexadecanoate (n-C16:0) [periplasm] → AMP [cytosol] + H+ [cytosol] + Palmitoyl-CoA (n-C16:0CoA) [cytosol] + Diphosphate [cytosol] | several | - | WP_068257506.1 or WP_068257635.1 | -
Fatty-acid-CoA thioesterase (hexadecanoate) | H2O + Palmitoyl-CoA (n-C16:0CoA) → CoA + H+ + Hexadecanoate (n-C16:0) | cytosol | 3.1.2.22 | WP_068253322.1 | -
Fatty-acid-CoA ligase (hexadecenoate transport via vectoral Co-A coupling) | ATP [cytosol] + CoA [cytosol] + H+ [periplasm] + Hexadecenoate (n-C16:1) [periplasm] → AMP [cytosol] + H+ [cytosol] + Hexadecenoyl-CoA (n-C16:1CoA) [cytosol] + Diphosphate [cytosol] | several | - | WP_068257506.1 or WP_068257635.1 | -
Fatty-acid-CoA thioesterase (hexadecenoate) | H2O + Hexadecenoyl-CoA (n-C16:1CoA) → CoA + H+ + Hexadecenoate (n-C16:1) | cytosol | - | WP_068253322.1 | -
Fatty-acid-CoA ligase (octadecanoate transport via vectoral Co-A coupling) | ATP [cytosol] + CoA [cytosol] + H+ [periplasm] + Octadecanoate (n-C18:0) [periplasm] → AMP [cytosol] + H+ [cytosol] + Diphosphate [cytosol] + Stearoyl-CoA (n-C18:0CoA) [cytosol] | several | - | WP_068257506.1 or WP_068257635.1 | -
Fatty-acid-CoA thioesterase (octadecanoate) | H2O + Stearoyl-CoA (n-C18:0CoA) → CoA + H+ + Octadecanoate (n-C18:0) | cytosol | 3.1.2.2 | WP_068253322.1 | -
Fatty-acid-CoA ligase (octadecenoate transport via vectoral Co-A coupling) | ATP [cytosol] + CoA [cytosol] + H+ [periplasm] + Octadecenoate (n-C18:1) [periplasm] → AMP [cytosol] + H+ [cytosol] + Octadecenoyl-CoA (n-C18:1CoA) [cytosol] + Diphosphate [cytosol] | several | - | WP_068257506.1 or WP_068257635.1 | -
Fatty-acid-CoA thioesterase (octadecenoate) | H2O + Octadecenoyl-CoA (n-C18:1CoA) → CoA + H+ + Octadecenoate (n-C18:1) | cytosol | - | WP_068253322.1 | -
Fatty-acid-CoA ligase (hexanoate transport via vectoral Co-A coupling) | ATP [cytosol] + CoA [cytosol] + H+ [periplasm] + Hexanoate (n-C6:0) [periplasm] → AMP [cytosol] + H+ [cytosol] + Hexanoyl-CoA (n-C6:0CoA) [cytosol] + Diphosphate [cytosol] | several | - | WP_068257506.1 or WP_068257635.1 | -
Fatty-acid-CoA thioesterase (hexanoate) | H2O + Hexanoyl-CoA (n-C6:0CoA) → CoA + H+ + Hexanoate (n-C6:0) | cytosol | - | WP_068253322.1 | -
Fatty-acid-CoA ligase (octanoate transport via vectoral Co-A coupling) | ATP [cytosol] + CoA [cytosol] + H+ [periplasm] + Octanoate (n-C8:0) [periplasm] → AMP [cytosol] + H+ [cytosol] + Octanoyl-CoA (n-C8:0CoA) [cytosol] + Diphosphate [cytosol] | several | - | WP_068257506.1 or WP_068257635.1 | -
Fatty-acid-CoA thioesterase (octanoate) | H2O + Octanoyl-CoA (n-C8:0CoA) → CoA + H+ + Octanoate (n-C8:0) | cytosol | - | WP_068253322.1 | -
Glucosamine-1-phosphate N-acetyltransferase | Acetyl-CoA + D-Glucosamine 1-phosphate → N-Acetyl-D-glucosamine 1-phosphate + CoA + H+ | cytosol | 2.3.1.157 | WP_068251933.1 | -
UDP-N-acetylglucosamine diphosphorylase | N-Acetyl-D-glucosamine 1-phosphate + H+ + UTP → Diphosphate + UDP-N-acetyl-D-glucosamine | cytosol | 2.7.7.23 | WP_068251933.1 | -
UDP-N-acetylglucosamine 1-carboxyvinyltransferase | Phosphoenolpyruvate + UDP-N-acetyl-D-glucosamine → Phosphate + UDP-N-acetyl-3-O-(1-carboxyvinyl)-D-glucosamine | cytosol | 2.5.1.7 | WP_084415902.1 | -
UDP-N-acetylenolpyruvoylglucosamine reductase | H+ + NADPH + UDP-N-acetyl-3-O-(1-carboxyvinyl)-D-glucosamine → NADP+ + UDP-N-acetylmuramate | cytosol | 1.3.1.98 | WP_068255268.1 | -
UDP-N-acetylmuramoyl-L-alanine synthetase | L-Alanine + ATP + UDP-N-acetylmuramate → ADP + H+ + Phosphate + UDP-N-acetylmuramoyl-L-alanine | cytosol | 6.3.2.8 | WP_068252642.1 | -
UDP-N-acetylmuramoyl-L-alanyl-D-glutamate synthetase | ATP + D-Glutamate + UDP-N-acetylmuramoyl-L-alanine → ADP + H+ + Phosphate + UDP-N-acetylmuramoyl-L-alanyl-D-glutamate | cytosol | 6.3.2.9 | WP_068252636.1 | -
UDP-N-acetylmuramoyl-L-alanyl-D-glutamyl-meso-2,6-diaminopimelate synthetase | Meso-2,6-Diaminoheptanedioate + ATP + UDP-N-acetylmuramoyl-L-alanyl-D-glutamate → ADP + H+ + Phosphate + UDP-N-acetylmuramoyl-L-alanyl-D-gamma-glutamyl-meso-2,6-diaminopimelate | cytosol | 6.3.2.13 | WP_068252626.1 or WP_084415873.1 | -
Alpha-D-glucose cytidylyltransferase | CTP + D-Glucose 1-phosphate + H+ ⇌ Diphosphate + CDP-glucose | cytosol | 2.7.7.33 | - | -
CDP glucose 4 6 dehydratase | CDP-glucose → H2O + CDP-4-dehydro-6-deoxy-D-glucose | cytosol | 4.2.1.45 | - | -
CDP 4 dehydro 6 deoxyglucose reductase | H+ + NADH + CDP-4-dehydro-6-deoxy-D-glucose → H2O + NAD+ + CDP-4-dehydro-3-6-dideoxy-D-glucose | cytosol | - | - | -
CDP abequose synthase | H+ + NADH + CDP-4-dehydro-3-6-dideoxy-D-glucose → NAD+ + CDP-abequose | cytosol | - | - | -
Abequosyl transferase | CDP-abequose + Undecaprenyl diphosphate galactose-rhamnose-mannose → CDP + H+ + Undecaprenyl diphosphate galactose-rhamnose-mannose-abequose | cytosol | - | - | -
O-antigen Acetyl-Transferase | Acetyl-CoA + Undecaprenyl diphosphate galactose-rhamnose-mannose-abequose → CoA + Undecaprenyl diphosphate galactose-rhamnose-mannose-abequose-acetyl | cytosol | - | - | -
Glucose-1-phosphate thymidylyltransferase | DTTP + D-Glucose 1-phosphate + H+ → DTDPglucose + Diphosphate | cytosol | 2.7.7.24 | WP_068254047.1 or WP_068257029.1 | -
DTDPglucose 4,6-dehydratase | DTDPglucose → DTDP-4-dehydro-6-deoxy-D-glucose + H2O | cytosol | 4.2.1.46 | WP_068254048.1 or WP_068254446.1 or WP_068255205.1 | -
DTDP-4-dehydrorhamnose 3,5-epimerase | DTDP-4-dehydro-6-deoxy-D-glucose → DTDP-4-dehydro-6-deoxy-L-mannose | cytosol | 5.1.3.13 | WP_068257452.1 | -
DTDP-4-dehydrorhamnose reductase | DTDP-4-dehydro-6-deoxy-L-mannose + H+ + NADPH → DTDP-L-rhamnose + NADP+ | cytosol | 1.1.1.133 | WP_068257455.1 | -
Rhamnosyl transferase | DTDP-L-rhamnose + Undecaprenyl diphosphate galactose → DTDP + H+ + Undecaprenyl diphosphate galactose-rhamnose | cytosol | - | - | -
Mannosyl transferase | GDP-D-mannose + Undecaprenyl diphosphate galactose-rhamnose → GDP + H+ + Undecaprenyl diphosphate galactose-rhamnose-mannose | cytosol | - | - | -
UTP-glucose-1-phosphate uridylyltransferase (irreversible) | D-Glucose 1-phosphate + H+ + UTP → Diphosphate + UDPglucose | cytosol | 2.7.7.9 | WP_068254640.1 | -
UDPglucose 6-dehydrogenase | H2O + 2 NAD+ + UDPglucose → 3 H+ + 2 NADH + UDP-D-glucuronate | cytosol | 1.1.1.22 | WP_068254932.1 | -
Glutamine-fructose-6-phosphate transaminase | D-Fructose 6-phosphate + L-Glutamine → D-Glucosamine 6-phosphate + L-Glutamate | cytosol | 2.6.1.16 | WP_068251541.1 | -
Phosphoglucosamine mutase | D-Glucosamine 1-phosphate ⇌ D-Glucosamine 6-phosphate | cytosol | 5.4.2.10 | WP_068256912.1 | -
Glutamate racemase | D-Glutamate ⇌ L-Glutamate | cytosol | 5.1.1.3 | WP_068252112.1 | -
Myo-inositol 1-phosphatase | H2O + 1D-myo-Inositol 1-phosphate → Myo-Inositol + Phosphate | cytosol | 3.1.3.25 | WP_068255326.1 | -
Murein polymerizing transglycosylase | 2 Undecaprenyl-diphospho-N-acetylmuramoyl-(N-acetylglucosamine)-L-ala-D-glu-meso-2,6-diaminopimeloyl-D-ala-D-ala → 2 H+ + Two linked disacharide pentapeptide murein units (uncrosslinked, middle of chain) + 2 Undecaprenyl diphosphate | extracellular space | - | WP_084415899.1 | -
Murein crosslinking transpeptidase 1A:(A2pm->D-ala) (periplasm) | Two linked disacharide pentapeptide murein units (uncrosslinked, middle of chain) → D-Alanine + Two disacharide linked murein units, pentapeptide crosslinked tetrapeptide (A2pm->D-ala) (middle of chain) | extracellular space | - | WP_084415899.1 | -
Murein crosslinking transpeptidase 1B:(A2pm->A2pm) (periplasm) | Two linked disacharide pentapeptide murein units (uncrosslinked, middle of chain) → D-Alanyl-D-alanine + Two disacharide linked murein units, pentapeptide corsslinked tripeptide (A2pm->A2pm) (middle of chain) | extracellular space | - | WP_084415899.1 | -
Murein polymerizing transglycosylase 2 (three linked units) | Two linked disacharide pentapeptide murein units (uncrosslinked, middle of chain) + Undecaprenyl-diphospho-N-acetylmuramoyl-(N-acetylglucosamine)-L-ala-D-glu-meso-2,6-diaminopimeloyl-D-ala-D-ala → H+ + Three linked disacharide pentapeptide murein units (uncrosslinked, middle of chain) + Undecaprenyl diphosphate | extracellular space | - | WP_084415899.1 | -
Murein crosslinking transpeptidase 1A:(A2pm->D-ala) (periplasm) | Three linked disacharide pentapeptide murein units (uncrosslinked, middle of chain) → 2 D-Alanine + Three disacharide linked murein units (pentapeptide crosslinked tetrapeptide (A2pm->D-ala) tetrapeptide corsslinked tetrapeptide (A2pm->D-ala)) (middle of chain) | extracellular space | - | WP_084415899.1 | -
Undecaprenyl-diphosphatase | H2O + Undecaprenyl diphosphate → H+ + Phosphate + Undecaprenyl phosphate | cytosol | - | WP_068253057.1 | -
Undecaprenol-phosphate galactosephosphotransferase | 2 H+ + Undecaprenyl phosphate + UDPgalactose → UMP + Undecaprenyl diphosphate galactose | cytosol | - | - | -
GDP-mannose phyrophosphatase | GDP-D-mannose + H2O → GMP + 2 H+ + D-Mannose 1-phosphate | cytosol | 3.6.1.21 | WP_068255341.1 | -
Mannose-1-phosphate guanylyltransferase (GDP) | GDP + H+ + D-Mannose 1-phosphate → GDP-D-mannose + Phosphate | cytosol | 2.7.7.22 | WP_068254530.1 | -

Genes: WP_068250290.1, WP_068255875.1, WP_084415897.1, WP_068253580.1, WP_068250774.1, WP_068253823.1, WP_068256727.1, WP_068253322.1, WP_068257506.1, WP_068257635.1, WP_068251933.1, WP_068254047.1, WP_068257029.1, WP_068254640.1, WP_068255341.1, WP_068251541.1, WP_068252112.1, WP_068254530.1, WP_084415899.1, WP_068255326.1, WP_068252633.1, WP_068256912.1, WP_068257452.1, WP_068257455.1, WP_068254048.1, WP_068254446.1, WP_068255205.1, WP_068252626.1, WP_084415873.1, WP_084415902.1, WP_068252641.1, WP_068252636.1, WP_068252642.1, WP_068255268.1, WP_068253057.1, WP_068254932.1, WP_068252627.1